Lipoprotein biosynthesis (diacylglyceryl transfer) in Oribacterium parvum ACB1

Class: Protein modification. Proteins placed by automatic annotation (unreviewed entries).

Member: phosphatidylglycerol--prolipoprotein diacylglyceryl transferase (EC 2.5.1.145). Genes: lgt (HMPREF9625_00073, G9WK33)
  L-cysteinyl-[prolipoprotein] + a 1,2-diacyl-sn-glycero-3-phospho-(1'-sn-glycerol) = an S-1,2-diacyl-sn-glyceryl-L-cysteinyl-[prolipoprotein] + sn-glycerol 1-phosphate + H(+) [RHEA:56712]
